EMBL GEMs Massiliomicrobiota timonensis SN16: genome-scale metabolic model of Massiliomicrobiota timonensis SN16
Built automatically with CarveMe from the RefSeq genome (Machado et al. 2018, PMID 30192979).

The model has 922 reactions, 729 metabolites and 333 genes. Metabolites by compartment: cytosol 520, extracellular space 117, periplasm 92.
The model file names no subsystems; reactions are grouped by the subsystem or pathway that their identifiers have in BiGG, VMH, KEGG or MetaCyc, so a group may be only a fragment of its pathway.

Subsystems (reactions, genes):
- Exchange and demand reactions: 119, 0
- Nucleotide Salvage Pathway: 68, 33
- Transport, Inner Membrane: 63, 19
- Alternate Carbon Metabolism: 62, 38
- Glycerophospholipid metabolism: 60, 8
- Cofactor and Prosthetic Group Biosynthesis: 60, 30
- Transport: 52, 56
- Cell Envelope Biosynthesis: 46, 21
- Membrane Lipid Metabolism: 37, 4
- Transport, extracellular: 35, 14
- Inorganic Ion Transport and Metabolism: 30, 8
- Transport, Outer Membrane Porin: 27, 1
- Purine and Pyrimidine Biosynthesis: 20, 21
- Glycolysis / Gluconeogenesis: 19, 20
- Murein Recycling: 13, 2
- Tyrosine, Tryptophan, and Phenylalanine Metabolism: 12, 8
- Reactions with no subsystem: 12, 9
- Valine, leucine, and isoleucine metabolism: 10, 3
- Methionine Metabolism: 10, 3
- Threonine and Lysine Metabolism: 9, 8
- Pentose phosphate pathway: 9, 9
- Carbohydrates and related molecules: 7, 4
- Alanine and Aspartate Metabolism: 6, 6
- Transport, Outer Membrane: 5, 1
- Lipids: 5, 2
- Pyruvate metabolism: 5, 2
- Cysteine Metabolism: 5, 4
- Murein Biosynthesis: 5, 3
- Tyrosine metabolism: 4, 0
- Arginine and proline metabolism: 4, 4
- Folate Metabolism: 4, 4
- Valine, leucine and isoleucine degradation: 4, 1
- Glycine and Serine Metabolism: 4, 6
- NAD Metabolism: 4, 2
- Nucleotide Metabolism: 3, 3
- Nitrogen metabolism: 3, 2
- Butanoate metabolism: 3, 1
- Pyrimidine metabolism: 3, 3
- Amino acids and related molecules: 3, 2
- Fatty acid synthesis: 3, 0
- Galactose metabolism: 3, 2
- Central Metabolism: 3, 3
- Anaplerotic Reactions: 3, 2
- Amino Acid Metabolism: 3, 1
- Fatty Acid Degradation: 2, 2
- Glycerolipid metabolism: 2, 2
- Methylglyoxal Metabolism: 2, 1
- Starch and sucrose metabolism: 2, 3
- Aromatic Compound degradation: 2, 0
- Oxidative Phosphorylation: 2, 4
- Polyprenyl Metabolism: 2, 1
- Citric Acid Cycle: 2, 4
- Glutamate metabolism: 2, 2
- Glycine, serine, alanine, and threonine metabolism: 2, 2
- Vitamins and Cofactor Biosynthesis: 2, 2
- Biomass and maintenance functions: 2, 3
- Respiration: 2, 2
- Nucleotides and nucleic acids: 2, 1
- Aromatic Compounds Degradation, B Ketoadipate pathway: 1, 0
- Benzoate degradation: 1, 1
- Aminosugars metabolism: 1, 0
- Nucleotides: 1, 1
- IMP Biosynthesis: 1, 1
- Ubiquinone Biosynthesis: 1, 0
- Sulfur metabolism: 1, 0
- ARG transport: 1, 0
- Cellulose Metabolism: 1, 0
- Tetrahydrobiopterin: 1, 0
- Fatty Acid Metabolism: 1, 0
- Glyoxylate Metabolism: 1, 1
- Glyoxylate and dicarboxylate metabolism: 1, 0
- Photosynthesis: 1, 1
- Propanoate metabolism: 1, 0
- Energy Metabolism: 1, 0
- Nicotinate and nicotinamide metabolism: 1, 1
- Nitrite metabolism: 1, 1
- Homogentisate Pathway: 1, 0
- Histidine metabolism: 1, 1
- Starch metabolism: 1, 1
- Fructose and mannose metabolism: 1, 1
- Secondary transporters: 1, 1
- Alanine, aspartate and glutamate metabolism: 1, 0
- Oxidoreduction of electron transfer metabolites: 1, 0
- SUCC transport: 1, 1
- SUC transport: 1, 0
- Cofactor and Prosthetic Group Metabolism: 1, 3
- ATP-driven transport: 1, 5

Biomass reaction Biomass reaction: 0.000215957 10-Formyltetrahydrofolate + 0.497466 L-Alanine + 0.000215957 S-Adenosyl-L-methionine + 0.286451 L-Arginine + 0.233442 L-Asparagine + 0.233442 L-Aspartate + 52.4155 ATP + 0.00504062 Calcium + 0.00504062 Chloride + 0.000557809 Coenzyme A + 9.68419e-05 Co2+ + 0.129292 CTP + 0.000686609 Cu2+ + 0.0886878 L-Cysteine + 0.0253397 DATP + 0.0261638 DCTP + 0.0261638 DGTP + 0.0253397 DTTP + 0.000215957 Flavin adenine dinucleotide oxidized + 0.00650293 Fe2+ + 0.00756142 Fe3+ + 0.254849 L-Glutamine + 0.254849 L-Glutamate + 0.59329 Glycine + 0.208303 GTP + 47.0666 H2O + 0.0917461 L-Histidine + 0.281354 L-Isoleucine + 0.189029 Potassium + 0.436303 L-Leucine + 0.332324 L-Lysine + 0.148832 L-Methionine + 0.00840103 Magnesium + 0.000215957 5,10-Methylenetetrahydrofolate + 0.000669178 Mn2+ + 9.68419e-05 Menaquinol 8 + 0.00177318 Nicotinamide adenine dinucleotide + 0.000432883 Nicotinamide adenine dinucleotide phosphate + 0.179414 L-Phenylalanine + 0.214074 L-Proline + 0.000215957 Pyridoxal 5'-phosphate + 0.000215957 Riboflavin + 0.208977 L-Serine + 0.004201 Sulfate + 0.000215957 5,6,7,8-Tetrahydrofolate + 0.000215957 Thiamine diphosphate + 0.245675 L-Threonine + 0.0550478 L-Tryptophan + 0.133541 L-Tyrosine + 0.0968419 Undecaprenyl-diphospho-N-acetylmuramoyl-(N-acetylglucosamine)-L-ala-D-glu-meso-2,6-diaminopimeloyl-D-ala-D-ala + 0.139553 UTP + 0.409798 L-Valine + 0.000330231 Zinc => 52.2462 ADP + 52.2462 H+ + 52.242 Phosphate + 0.749462 Diphosphate